Organism: Pyricularia grisea. Proteins placed by automatic annotation (unreviewed entries).

Other members. Genes: COM1 (Q45VP6), PgNI_12512 (A0A6P8AM97), PgNI_11702 (A0A6P8ANW0), PgNI_09810 (A0A6P8ARN8), PgNI_09586 (A0A6P8AS16), PgNI_09807 (A0A6P8AT54), PgNI_09652 (A0A6P8ATE8), PgNI_09762 (A0A6P8ATS3), PgNI_10378 (A0A6P8AZL1), PgNI_06712 (A0A6P8B3D4), PgNI_07679 (A0A6P8B3K1), PgNI_06433 (A0A6P8B5P8), PgNI_06192 (A0A6P8B7J6), PgNI_06155 (A0A6P8B7S5), PgNI_04562 (A0A6P8B960), PgNI_04106 (A0A6P8BAG4), PgNI_04345 (A0A6P8BCW7), PgNI_03401 (A0A6P8BD19), PgNI_03124 (A0A6P8BDR5), PgNI_01331 (A0A6P8BI94)

Pathway: protein ubiquitination (protein modification) in Pyricularia grisea.
